DUMP biosynthesis in Sulfurospirillum deleyianum DSM 6946

Class: Pyrimidine metabolism. Proteins placed by automatic annotation (unreviewed entries).

Sub-pathway: dUMP from dCTP (dUTP route)
Step 1 of 2: dCTP deaminase (EC 3.5.4.13). Genes: dcd (Sdel_2200, D1B542)
  dCTP + H2O + H(+) = dUTP + NH4(+) [RHEA:22680]
